MapMan bin: Nucleotide metabolism > pyrimidines > catabolism > beta-ureidopropionase (PYD3)
Species: Brassica rapa
Database: MapMan bin assignment (PLAZA 5.0)
Identifier: 6.2.4.5
Parent bin: Nucleotide metabolism > pyrimidines > catabolism

Genes assigned to this bin (2):
- BraA06t26047Z
- BraA09t36514Z
